# Predicted complex DGUOK-ELAVL4-PNRC2
Organism: Homo sapiens
Complex Portal accession: CPX-16832

Components:
ELAVL4 (ELAV-like protein 4, UniProt P26378)
DGUOK (Deoxyguanosine kinase, mitochondrial, UniProt Q16854)
PNRC2 (Proline-rich nuclear receptor coactivator 2, UniProt Q9NPJ4)

hu.MAP: huMAP3_09342.1
Evidence: machine learning method evidence used in automatic assertion (ECO:0008004)